Nitrate reduction (assimilation) in Staphylococcus simiae CCM 7213 = CCUG 51256

Class: Nitrogen metabolism. Proteins placed by automatic annotation (unreviewed entries).

Other members. Genes: SS7213T_10044 (G5JKI8)
